Pathway: Glutathione metabolism - Proteiniclasticum sp. QWL-01
KEGG pathway proq00480
Organism: Proteiniclasticum sp. QWL-01 (Prokaryotes > Bacteria > Clostridia > Proteiniclasticum)
Derived from the reference map by orthology, which does not show that the pathway is active here.
Only part of this genome's gene assignments is listed here.
Class: Metabolism > Metabolism of other amino acids

## Reactions
- Cys-Gly => Glycine + L-Cysteine. Cys-Gly + H2O <=> L-Cysteine + Glycine (R00899, EC 3.4.13.-). Catalysed by dipeptidase D: P6M73_07800.
- R-S-Cysteinylglycine => S-Substituted L-cysteine + Glycine. R-S-Cysteinylglycine + H2O <=> S-Substituted L-cysteine + Glycine (R04951, EC 3.4.13.-). Catalysed by dipeptidase D: P6M73_07800.
